L-lysine biosynthesis via DAP pathway in Heliomicrobium undosum

Class: Amino-acid biosynthesis. Proteins placed by automatic annotation (unreviewed entries).

Sub-pathway: (S)-tetrahydrodipicolinate from L-aspartate
Step 1 of 4: aspartate kinase (EC 2.7.2.4). Genes: GTO91_00120 (A0A845KZX3), dapG (GTO91_15650, A0A845LDZ5)
  L-aspartate + ATP = 4-phospho-L-aspartate + ADP [RHEA:23776]
Step 2 of 4: aspartate-semialdehyde dehydrogenase (EC 1.2.1.11). Genes: asd (GTO91_15645, A0A845L937)
  L-aspartate 4-semialdehyde + phosphate + NADP(+) = 4-phospho-L-aspartate + NADPH + H(+) [RHEA:24284]
Step 3 of 4: 4-hydroxy-tetrahydrodipicolinate synthase (EC 4.3.3.7). Genes: dapA (GTO91_10150, A0A845L0S3), dapA (GTO91_15655, A0A845L3E5)
  L-aspartate 4-semialdehyde + pyruvate = (2S,4S)-4-hydroxy-2,3,4,5-tetrahydrodipicolinate + H2O + H(+) [RHEA:34171]
Step 4 of 4: 4-hydroxy-tetrahydrodipicolinate reductase (EC 1.17.1.8). Genes: dapB (GTO91_15630, A0A845L3D3)
  (S)-2,3,4,5-tetrahydrodipicolinate + NADP(+) + H2O = (2S,4S)-4-hydroxy-2,3,4,5-tetrahydrodipicolinate + NADPH + H(+) [RHEA:35331]
  (S)-2,3,4,5-tetrahydrodipicolinate + NAD(+) + H2O = (2S,4S)-4-hydroxy-2,3,4,5-tetrahydrodipicolinate + NADH + H(+) [RHEA:35323]

Sub-pathway: LL-2,6-diaminopimelate from (S)-tetrahydrodipicolinate (aminotransferase route)
Step 1 of 1: LL-diaminopimelate aminotransferase (EC 2.6.1.83). Genes: dapL (GTO91_07615, A0A845KZM4)
  (2S,6S)-2,6-diaminopimelate + 2-oxoglutarate = (S)-2,3,4,5-tetrahydrodipicolinate + L-glutamate + H2O + H(+) [RHEA:23988]

Sub-pathway: DL-2,6-diaminopimelate from LL-2,6-diaminopimelate
Step 1 of 1: diaminopimelate epimerase (EC 5.1.1.7). Genes: dapF (GTO91_04845, A0A845L5J2)
  (2S,6S)-2,6-diaminopimelate = meso-2,6-diaminopimelate [RHEA:15393]

Sub-pathway: L-lysine from DL-2,6-diaminopimelate
Step 1 of 1: diaminopimelate decarboxylase (EC 4.1.1.20). Genes: lysA (GTO91_00390, A0A845KXC1)
  meso-2,6-diaminopimelate + H(+) = L-lysine + CO2 [RHEA:15101]
